# Fluorobenzoate degradation - Oxynema acuminatum
KEGG pathway oac00364
Organism: Oxynema acuminatum (Prokaryotes > Bacteria > Cyanobacteriota > Oxynema)
Derived from the reference map by orthology, which does not show that the pathway is active here.
Class: Metabolism > Xenobiotics biodegradation and metabolism

## Reactions
- 5-Fluoromuconolactone => 2-Maleylacetate. 5-Fluoromuconolactone + H2O <=> 2-Maleylacetate + Hydrofluoric acid (R08120, EC 3.1.1.45). Catalysed by carboxymethylenebutenolidase: Oscil6304_2679, Oscil6304_3183.
- 4-Fluoromuconolactone => 2-Maleylacetate. 4-Fluoromuconolactone + H2O <=> 2-Maleylacetate + Hydrofluoric acid (R08121, EC 3.1.1.45). Catalysed by carboxymethylenebutenolidase: Oscil6304_2679, Oscil6304_3183.

## Compounds on the reference map, across all species
Catechol; 2-Maleylacetate; 2-Chlorobenzoate; 2-Fluorobenzoate; 3-Fluorobenzoate; 4-Chlorobenzoate; 4-Fluorobenzoate; 4-Fluorobenzoyl-CoA; 4-Hydroxybenzoyl-CoA; 3,5-Dibromo-4-hydroxybenzoate; Bromoxynil; 4-Chlorobenzoyl-CoA; 2,4-Dichlorobenzoate; 2,4-Dichlorobenzoyl-CoA; Fluorobenzene; 3,5-Dibromo-4-hydroxybenzamide; 2,6-Dibromophenol; 2,6-Dibromohydroquinone; 2-Bromomaleylacetate; 3-Fluorocatechol; 4-Fluorocatechol; 3-Fluoro-cis,cis-muconate; 2-Fluoro-cis,cis-muconate; 4-Fluoromuconolactone; 5-Fluoromuconolactone; 3-Fluorocyclohexadiene-cis,cis-1,2-diol-1-carboxylate; 5-Fluorocyclohexadiene-cis,cis-1,2-diol-1-carboxylate; 4-Fluorocyclohexadiene-cis,cis-1,2-diol-1-carboxylate; 6-Fluorocyclohexadiene-cis,cis-1,2-diol-1-carboxylate; 2-Fluorocyclohexadiene-cis,cis-1,2-diol-1-carboxylate; 4-Fluorocyclohexadiene-cis,cis-1,2-diol; 1-Fluorocyclohexadiene-cis,cis-1,2-diol
